EVPL: predicted functional interactions
Reactome functional interaction network. Organism: Homo sapiens.

- EVPL has a predicted functional interaction (classifier score) with DSP (0.93).